Organism: Syntrophomonas zehnderi OL-4. Proteins placed by automatic annotation (unreviewed entries).

Sub-pathway: IMP from 5-formamido-1-(5-phospho-D-ribosyl)imidazole-4-carboxamide
Step 1 of 1: IMP cyclohydrolase (EC 3.5.4.10); phosphoribosylaminoimidazolecarboxamide formyltransferase (EC 2.1.2.3). Genes: purH (2617, A0A0E4C9K4)
  IMP + H2O = 5-formamido-1-(5-phospho-D-ribosyl)imidazole-4-carboxamide [RHEA:18445]
  (6R)-10-formyltetrahydrofolate + 5-amino-1-(5-phospho-beta-D-ribosyl)imidazole-4-carboxamide = 5-formamido-1-(5-phospho-D-ribosyl)imidazole-4-carboxamide + (6S)-5,6,7,8-tetrahydrofolate [RHEA:22192]

Sub-pathway: N(1)-(5-phospho-D-ribosyl)glycinamide from 5-phospho-alpha-D-ribose 1-diphosphate
Step 1 of 2: amidophosphoribosyltransferase (EC 2.4.2.14). Genes: purF (2614, A0A0E4C9L8)
  5-phospho-beta-D-ribosylamine + L-glutamate + diphosphate = 5-phospho-alpha-D-ribose 1-diphosphate + L-glutamine + H2O [RHEA:14905]
Step 2 of 2: phosphoribosylamine--glycine ligase (EC 6.3.4.13). Genes: purD (2618, A0A0E4GBZ1)
  5-phospho-beta-D-ribosylamine + glycine + ATP = N(1)-(5-phospho-beta-D-ribosyl)glycinamide + ADP + phosphate + H(+) [RHEA:17453]

Sub-pathway: N(2)-formyl-N(1)-(5-phospho-D-ribosyl)glycinamide from N(1)-(5-phospho-D-ribosyl)glycinamide (10-formyl THF route)
Step 1 of 1: phosphoribosylglycinamide formyltransferase 1 (EC 2.1.2.2). Genes: purN (2616, A0A0E3W3T3)
  N(1)-(5-phospho-beta-D-ribosyl)glycinamide + (6R)-10-formyltetrahydrofolate = N(2)-formyl-N(1)-(5-phospho-beta-D-ribosyl)glycinamide + (6S)-5,6,7,8-tetrahydrofolate + H(+) [RHEA:15053]

Sub-pathway: 5-amino-1-(5-phospho-D-ribosyl)imidazole from N(2)-formyl-N(1)-(5-phospho-D-ribosyl)glycinamide
Step 2 of 2: phosphoribosylformylglycinamidine cyclo-ligase (EC 6.3.3.1). Genes: purM (2615, A0A0E4GDA6)
  2-formamido-N(1)-(5-O-phospho-beta-D-ribosyl)acetamidine + ATP = 5-amino-1-(5-phospho-beta-D-ribosyl)imidazole + ADP + phosphate + H(+) [RHEA:23032]

Sub-pathway: 5-amino-1-(5-phospho-D-ribosyl)imidazole-4-carboxylate from 5-amino-1-(5-phospho-D-ribosyl)imidazole (N5-CAIR route)
Step 2 of 2: 5-(carboxyamino)imidazole ribonucleotide mutase (EC 5.4.99.18). Genes: purE (2611, A0A0E3W3T2)
  5-carboxyamino-1-(5-phospho-D-ribosyl)imidazole + H(+) = 5-amino-1-(5-phospho-D-ribosyl)imidazole-4-carboxylate [RHEA:13193]

Sub-pathway: 5-amino-1-(5-phospho-D-ribosyl)imidazole-4-carboxamide from 5-amino-1-(5-phospho-D-ribosyl)imidazole-4-carboxylate
Step 1 of 2: phosphoribosylaminoimidazolesuccinocarboxamide synthase (EC 6.3.2.6). Genes: 2609 (A0A0E4GC47), purC (2613, A0A0E4GF68)
  5-amino-1-(5-phospho-D-ribosyl)imidazole-4-carboxylate + L-aspartate + ATP = (2S)-2-[5-amino-1-(5-phospho-beta-D-ribosyl)imidazole-4-carboxamido]succinate + ADP + phosphate + 2 H(+) [RHEA:22628]
Step 2 of 2: adenylosuccinate lyase (EC 4.3.2.2). Genes: 2612 (A0A0E4GCQ1)
  N(6)-(1,2-dicarboxyethyl)-AMP = fumarate + AMP [RHEA:16853]
  (2S)-2-[5-amino-1-(5-phospho-beta-D-ribosyl)imidazole-4-carboxamido]succinate = 5-amino-1-(5-phospho-beta-D-ribosyl)imidazole-4-carboxamide + fumarate [RHEA:23920]

Pathway: IMP biosynthesis via de novo pathway (purine metabolism) in Syntrophomonas zehnderi OL-4.
